starch biosynthesis

Organism: Sorghum bicolor
Source: SorghumCyc 1.0.1 (computationally predicted pathway/genome database)

Reactions in order:
1. fructose-6-phosphate => β-D-glucose-6-phosphate (EC 5.3.1.9; PGLUCISOM-RXN)
   enzyme: D-xylose-proton symporter, putative, expressed, encoded by Sb03g007080.1 (SB03G007080.1), Sb03g007080.2 (SB03G007080.2), Sb03g007080.3 (SB03G007080.3), Sb03g007080.4 (SB03G007080.4), Sb03g009310.1 (SB03G009310.1), Sb03g009340.1 (SB03G009340.1), Sb03g025600.1 (SB03G025600.1), Sb03g033620.1 (SB03G033620.1), Sb01g042690.1 (SB01G042690.1), Sb02g000650.1 (SB02G000650.1), Sb02g003050.1 (SB02G003050.1), Sb02g006150.1 (SB02G006150.1), Sb02g009280.1 (SB02G009280.1), Sb02g010540.1 (SB02G010540.1), Sb01g044000.1 (SB01G044000.1), Sb01g044000.2 (SB01G044000.2), Sb01g044010.1 (SB01G044010.1), Sb02g024060.1 (SB02G024060.1), Sb02g024690.1 (SB02G024690.1), Sb02g036310.1 (SB02G036310.1), Sb02g037570.1 (SB02G037570.1), Sb02g037580.1 (SB02G037580.1), Sb02g037590.1 (SB02G037590.1), Sb01g016730.1 (SB01G016730.1), Sb0391s002020.1 (SB0391S002020.1), Sb10g002770.1 (SB10G002770.1), Sb09g007450.1 (SB09G007450.1), Sb09g021630.1 (SB09G021630.1), Sb09g021645.1 (SB09G021645.1), Sb09g022100.1 (SB09G022100.1), Sb01g050580.1 (SB01G050580.1), Sb09g028810.1 (SB09G028810.1), Sb09g028820.1 (SB09G028820.1), Sb09g028840.1 (SB09G028840.1), Sb01g029030.1 (SB01G029030.1), Sb09g029520.1 (SB09G029520.1), Sb08g016520.1 (SB08G016520.1), Sb08g016530.1 (SB08G016530.1), Sb07g004950.1 (SB07G004950.1), Sb01g031360.1 (SB01G031360.1), Sb06g000520.1 (SB06G000520.1), Sb06g015205.1 (SB06G015205.1), Sb06g018540.1 (SB06G018540.1), Sb06g018590.1 (SB06G018590.1), Sb06g018600.1 (SB06G018600.1), Sb06g018610.1 (SB06G018610.1), Sb06g018630.1 (SB06G018630.1), Sb06g021070.1 (SB06G021070.1), Sb06g022300.1 (SB06G022300.1), Sb06g023360.1 (SB06G023360.1), Sb06g033050.1 (SB06G033050.1), Sb06g033060.1 (SB06G033060.1), Sb05g003610.1 (SB05G003610.1), Sb01g050580.2 (SB01G050580.2), Sb01g034610.1 (SB01G034610.1), Sb05g023140.1 (SB05G023140.1), Sb05g025270.1 (SB05G025270.1), Sb05g025280.1 (SB05G025280.1), Sb05g025290.1 (SB05G025290.1), Sb05g025300.1 (SB05G025300.1), Sb05g025340.1 (SB05G025340.1), Sb05g025370.1 (SB05G025370.1), Sb04g004210.1 (SB04G004210.1), Sb04g010400.1 (SB04G010400.1), Sb04g023710.1 (SB04G023710.1), Sb04g036140.1 (SB04G036140.1)
   enzyme: glucose-6-phosphate isomerase, cytosolic B, putative, expressed, encoded by Sb02g027000.1 (SB02G027000.1), Sb01g006480.1 (SB01G006480.1), Sb01g006480.2 (SB01G006480.2)
   enzyme: glucose-6-phosphate isomerase, encoded by Sb10g005430.1 (SB10G005430.1), Sb07g003750.1 (SB07G003750.1), Sb06g024830.1 (SB06G024830.1), Sb04g032580.1 (SB04G032580.1)
   enzyme: N-acetyltransferase, putative, expressed, encoded by Sb04g031160.1 (SB04G031160.1), Sb04g031160.2 (SB04G031160.2)
2. β-D-glucose-6-phosphate => α-D-glucose 6-phosphate (EC 5.1.3.15; GLUCOSE-6-PHOSPHATE-1-EPIMERASE-RXN; spontaneous)
3. α-D-glucose 6-phosphate => α-D-glucose 1-phosphate (EC 5.4.2.2; PHOSPHOGLUCMUT-RXN)
   enzyme: phosphoglucomutase, encoded by Sb03g028080.1 (SB03G028080.1), Sb01g010280.1 (SB01G010280.1)
   enzyme: phosphoglucomutase/phosphomannomutase family protein, putative, expressed, encoded by Sb02g019490.1 (SB02G019490.1), Sb02g010840.2 (SB02G010840.2), Sb02g010840.1 (SB02G010840.1)
4. α-D-glucose 1-phosphate + ATP => ADP-D-glucose + diphosphate (EC 2.7.7.27; GLUC1PADENYLTRANS-RXN)
   enzyme: glucose-1-phosphate adenylyltransferase large subunit 1, chloroplast precursor, putative, expressed, encoded by Sb03g028850.1 (SB03G028850.1), Sb02g007310.1 (SB02G007310.1), Sb02g007320.1 (SB02G007320.1), Sb02g020410.1 (SB02G020410.1), Sb01g008940.1 (SB01G008940.1), Sb09g029610.1 (SB09G029610.1), Sb07g012320.1 (SB07G012320.1), Sb07g012320.2 (SB07G012320.2)
5. ADP-D-glucose + a 1,4-α-D-glucan => ADP + a 1,4-α-D-glucan (EC 2.4.1.21; GLYCOGENSYN-RXN)
   enzyme: granule-bound starch synthase 1b, chloroplast precursor, putative, expressed, encoded by Sb02g009870.1 (SB02G009870.1), Sb10g002140.1 (SB10G002140.1)
   enzyme: soluble starch synthase 2-1, chloroplast precursor, putative, expressed, encoded by Sb01g021190.1 (SB01G021190.1), Sb10g008200.1 (SB10G008200.1), Sb04g028060.1 (SB04G028060.1)
   enzyme: soluble starch synthase 1, chloroplast precursor, putative, expressed, encoded by Sb10g004160.1 (SB10G004160.1), Sb10g004160.2 (SB10G004160.2)
   enzyme: glycogen synthase, putative, expressed, encoded by Sb09g026570.1 (SB09G026570.1)
   enzyme: starch synthase III, putative, expressed, encoded by Sb07g005400.1 (SB07G005400.1), Sb06g029050.1 (SB06G029050.1)
6. a 1,4-α-D-glucan => starch (EC 2.4.1.18; RXN-7710)
   enzyme: 1,4-alpha-glucan branching enzyme, encoded by Sb07g027200.1 (SB07G027200.1), Sb03g027310.1 (SB03G027310.1), Sb02g027280.3 (SB02G027280.3), Sb02g027280.2 (SB02G027280.2), Sb02g027280.1 (SB02G027280.1)
   enzyme: 1,4-alpha-glucan branching enzyme, chloroplast precursor, putative, expressed, encoded by Sb10g030776.1 (SB10G030776.1), Sb06g015360.1 (SB06G015360.1), Sb04g021540.1 (SB04G021540.1)

Genes (106): Sb03g007080.1, Sb03g007080.2, Sb03g007080.3, Sb03g007080.4, Sb03g009310.1, Sb03g009340.1, Sb03g025600.1, Sb03g033620.1, Sb01g042690.1, Sb02g000650.1, Sb02g003050.1, Sb02g006150.1, Sb02g009280.1, Sb02g010540.1, Sb01g044000.1, Sb01g044000.2, Sb01g044010.1, Sb02g024060.1, Sb02g024690.1, Sb02g027000.1, Sb02g036310.1, Sb02g037570.1, Sb02g037580.1, Sb02g037590.1, Sb10g005430.1, Sb01g006480.1, Sb01g006480.2, Sb07g003750.1, Sb06g024830.1, Sb04g032580.1, Sb01g016730.1, Sb0391s002020.1, Sb10g002770.1, Sb09g007450.1, Sb09g021630.1, Sb09g021645.1, Sb09g022100.1, Sb01g050580.1, Sb09g028810.1, Sb09g028820.1, Sb09g028840.1, Sb01g029030.1, Sb09g029520.1, Sb08g016520.1, Sb08g016530.1, Sb07g004950.1, Sb01g031360.1, Sb06g000520.1, Sb06g015205.1, Sb06g018540.1, Sb06g018590.1, Sb06g018600.1, Sb06g018610.1, Sb06g018630.1, Sb06g021070.1, Sb06g022300.1, Sb06g023360.1, Sb06g033050.1, Sb06g033060.1, Sb05g003610.1, Sb01g050580.2, Sb01g034610.1, Sb05g023140.1, Sb05g025270.1, Sb05g025280.1, Sb05g025290.1, Sb05g025300.1, Sb05g025340.1, Sb05g025370.1, Sb04g004210.1, Sb04g010400.1, Sb04g023710.1, Sb04g031160.1, Sb04g031160.2, Sb04g036140.1, Sb03g028080.1, Sb02g019490.1, Sb02g010840.2, Sb02g010840.1, Sb01g010280.1, Sb03g028850.1, Sb02g007310.1, Sb02g007320.1, Sb02g020410.1, Sb01g008940.1, Sb09g029610.1, Sb07g012320.1, Sb07g012320.2, Sb02g009870.1, Sb01g021190.1, Sb10g002140.1, Sb10g004160.1, Sb10g004160.2, Sb10g008200.1, Sb09g026570.1, Sb07g005400.1, Sb06g029050.1, Sb04g028060.1, Sb07g027200.1, Sb03g027310.1, Sb02g027280.3, Sb02g027280.2, Sb02g027280.1, Sb10g030776.1, Sb06g015360.1, Sb04g021540.1

Identifier: PWY-622
Pathway class: Glucogen and starch biosynthesis
Linked pathways: fructose-6-phosphate -> Calvin cycle; β-D-glucose-6-phosphate -> sucrose degradation III; α-D-glucose 1-phosphate -> sucrose degradation III; 3-phosphoglycerate -> Calvin cycle
Expected taxonomic range: Viridiplantae
Evidence: computational
